# RNA processing > RNA homeostasis > Exosome complex > EXO9 core complex > component RRP43

Organism: Marchantia polymorpha
Source: MapMan bin assignment (MapMan store resource 538)

Genes assigned to this bin (1):
- mapoly0071s0030

Identifier: 16.4.2.1.4
Parent bin: RNA processing > RNA homeostasis > Exosome complex > EXO9 core complex
